Flagellar assembly - Kluyvera cryocrescens
KEGG pathway kcy02040
Organism: Kluyvera cryocrescens (Prokaryotes > Bacteria > Enterobacteria > Kluyvera)
Genes are placed on KEGG's reference pathway by orthology. The organism may not use every step.
Class: Cellular Processes > Cell motility

[Genes]
- fliE (RIN60_00370): flagellar hook-basal body complex protein FliE [K02408]
- fliE (RIN60_08705): flagellar hook-basal body complex protein FliE [K02408]
- fliF (RIN60_00375): flagellar basal-body MS-ring/collar protein FliF [K02409]
- fliF (RIN60_08700): flagellar basal-body MS-ring/collar protein FliF [K02409]
- RIN60_00380: flagellar motor switch protein FliG [K02410]
- fliG (RIN60_08695): flagellar motor switch protein FliG [K02410]
- fliH (RIN60_00385): flagellar assembly protein FliH [K02411]
- fliH (RIN60_08690): flagellar assembly protein FliH [K02411]
- fliI (RIN60_00390): flagellar protein export ATPase FliI [K02412; EC 7.4.2.8]
- fliI (RIN60_08685): flagellar protein export ATPase FliI [K02412; EC 7.4.2.8]
- fliJ (RIN60_08680): flagellar export protein FliJ [K02413]
- RIN60_00530: flagellar hook-length control protein FliK [K02414]
- RIN60_08675: flagellar hook-length control protein FliK [K02414]
- RIN60_00535: flagellar basal body-associated FliL family protein [K02415]
- fliL (RIN60_08670): flagellar basal body-associated protein FliL [K02415]
- RIN60_00360: FliM/FliN family flagellar motor switch protein [K02416]
- fliM (RIN60_08665): flagellar motor switch protein FliM [K02416]
- fliN (RIN60_00355): flagellar motor switch protein FliN [K02417]
- fliN (RIN60_08660): flagellar motor switch protein FliN [K02417]
- fliO (RIN60_08655): flagellar biosynthetic protein FliO [K02418]
- fliP (RIN60_00350): flagellar type III secretion system pore protein FliP [K02419]
- fliP (RIN60_08650): flagellar type III secretion system pore protein FliP [K02419]
- fliQ (RIN60_00345): flagellar biosynthesis protein FliQ [K02420]
- fliQ (RIN60_08645): flagellar biosynthesis protein FliQ [K02420]
- fliR (RIN60_00340): flagellar biosynthetic protein FliR [K02421]
- fliR (RIN60_08640): flagellar biosynthetic protein FliR [K02421]
- RIN60_09030: flagellar protein FlhE [K03516]
- RIN60_00330: flagellar biosynthesis protein FlhA [K02400]
- flhA (RIN60_09025): flagellar biosynthesis protein FlhA [K02400]
- flhB (RIN60_00335): flagellar biosynthesis protein FlhB [K02401]
- flhB (RIN60_09020): flagellar biosynthesis protein FlhB [K02401]
- flgA (RIN60_00435): flagellar basal body P-ring formation chaperone FlgA [K02386]
- flgA (RIN60_13845): flagellar basal body P-ring formation chaperone FlgA [K02386]
- flgB (RIN60_00440): flagellar basal body rod protein FlgB [K02387]
- flgB (RIN60_13840): flagellar basal body rod protein FlgB [K02387]
- flgC (RIN60_00445): flagellar basal body rod protein FlgC [K02388]
- flgC (RIN60_13835): flagellar basal body rod protein FlgC [K02388]
- flgD (RIN60_00450): flagellar hook assembly protein FlgD [K02389]
- flgD (RIN60_13830): flagellar hook assembly protein FlgD [K02389]
- flgE (RIN60_00455): flagellar hook protein FlgE [K02390]
- flgE (RIN60_13825): flagellar hook protein FlgE [K02390]
- RIN60_00460: flagellar basal body rod protein FlgF [K02391]
- RIN60_13820: flagellar basal body rod protein FlgF [K02391]
- flgG (RIN60_00465): flagellar basal-body rod protein FlgG [K02392]
- flgG (RIN60_13815): flagellar basal-body rod protein FlgG [K02392]
- flgH (RIN60_00470): flagellar basal body L-ring protein FlgH [K02393]
- RIN60_13810: flagellar basal body L-ring protein FlgH [K02393]
- RIN60_00475: flagellar basal body P-ring protein FlgI [K02394]
- RIN60_13805: flagellar basal body P-ring protein FlgI [K02394]
- RIN60_00480: rod-binding protein [K02395]
- flgJ (RIN60_13800): flagellar assembly peptidoglycan hydrolase FlgJ [K02395]
- flgK (RIN60_00485): flagellar hook-associated protein FlgK [K02396]
- flgK (RIN60_13795): flagellar hook-associated protein FlgK [K02396]
- flgL (RIN60_00490): flagellar hook-associated protein FlgL [K02397]
- flgL (RIN60_13790): flagellar hook-associated protein FlgL [K02397]
- RIN60_00510: flagellin [K02406]
- RIN60_08735: flagellin [K02406]
- fliD (RIN60_00515): flagellar filament capping protein FliD [K02407]
- fliD (RIN60_08730): flagellar filament capping protein FliD [K02407]
- fliS (RIN60_00520): flagellar export chaperone FliS [K02422]
- fliS (RIN60_08725): flagellar export chaperone FliS [K02422]
- fliT (RIN60_08720): flagella biosynthesis regulatory protein FliT [K02423]
- motA (RIN60_00545): flagellar motor stator protein MotA [K02556]
- motA (RIN60_08945): flagellar motor stator protein MotA [K02556]
- lafU (RIN60_00550): putative lateral flagellar export/assembly protein LafU [K02557]
- motB (RIN60_08950): flagellar motor protein MotB [K02557]
- flgM (RIN60_00430): flagellar biosynthesis anti-sigma factor FlgM [K02398]
- flgM (RIN60_13850): flagellar biosynthesis anti-sigma factor FlgM [K02398]
- RIN60_00425: flagellar protein FlgN [K02399]
- flgN (RIN60_13855): flagella biosynthesis chaperone FlgN [K02399]
- tcyJ (RIN60_08750): cystine ABC transporter substrate-binding protein [K02424]
- fliZ (RIN60_08745): flagella biosynthesis regulatory protein FliZ [K02425]
- rpoD (RIN60_03240): RNA polymerase sigma factor RpoD [K03086]
- flhD (RIN60_08935): flagellar transcriptional regulator FlhD [K02403]
- flhC (RIN60_08940): flagellar transcriptional regulator FlhC [K02402]
- rpoN (RIN60_02595): RNA polymerase factor sigma-54 [K03092]
- RIN60_00540: FliA/WhiG family RNA polymerase sigma factor [K02405]
- RIN60_08740: RNA polymerase sigma factor FliA [K02405]
